Pathway: Aminoacyl-tRNA biosynthesis - Aquella oligotrophica
KEGG pathway nba00970
Organism: Aquella oligotrophica (Prokaryotes > Bacteria > Betaproteobacteria > Aquella)
Projected from a reference pathway through KEGG orthologs, so not all of it need apply to this organism.
Class: Genetic Information Processing > Translation

[Reactions]
  L-Tyrosine => L-Tyrosyl-tRNA(Tyr). ATP + L-Tyrosine + tRNA(Tyr) <=> AMP + Diphosphate + L-Tyrosyl-tRNA(Tyr) (R02918, EC 6.1.1.1). Catalysed by tyrosyl-tRNA synthetase: CUN60_06505.
  L-Alanine => L-Alanyl-tRNA. ATP + L-Alanine + tRNA(Ala) <=> AMP + Diphosphate + L-Alanyl-tRNA (R03038, EC 6.1.1.7). Catalysed by alanyl-tRNA synthetase: CUN60_00985.
  L-Arginine => L-Arginyl-tRNA(Arg). ATP + L-Arginine + tRNA(Arg) <=> AMP + Diphosphate + L-Arginyl-tRNA(Arg) (R03646, EC 6.1.1.19). Catalysed by arginyl-tRNA synthetase: CUN60_07790.
  L-Asparagine => L-Asparaginyl-tRNA(Asn). ATP + L-Asparagine + tRNA(Asn) <=> AMP + Diphosphate + L-Asparaginyl-tRNA(Asn) (R03648, EC 6.1.1.22). Catalysed by asparaginyl-tRNA synthetase: CUN60_02510.
  L-Cysteine => L-Cysteinyl-tRNA(Cys). ATP + L-Cysteine + tRNA(Cys) <=> AMP + Diphosphate + L-Cysteinyl-tRNA(Cys) (R03650, EC 6.1.1.16). Catalysed by cysteinyl-tRNA synthetase: CUN60_00750.
  L-Glutamine => Glutaminyl-tRNA. ATP + L-Glutamine + tRNA(Gln) <=> AMP + Diphosphate + Glutaminyl-tRNA (R03652, EC 6.1.1.18). Catalysed by glutaminyl-tRNA synthetase: CUN60_01050.
  Glycine => Glycyl-tRNA(Gly). ATP + Glycine + tRNA(Gly) <=> AMP + Diphosphate + Glycyl-tRNA(Gly) (R03654, EC 6.1.1.14). Catalysed by glycyl-tRNA synthetase alpha chain: glyQ (CUN60_09850); glycyl-tRNA synthetase beta chain: CUN60_01515.
  L-Histidine => L-Histidyl-tRNA(His). ATP + L-Histidine + tRNA(His) <=> AMP + Diphosphate + L-Histidyl-tRNA(His) (R03655, EC 6.1.1.21). Catalysed by histidyl-tRNA synthetase: CUN60_05285.
  L-Isoleucine => L-Isoleucyl-tRNA(Ile). ATP + L-Isoleucine + tRNA(Ile) <=> AMP + Diphosphate + L-Isoleucyl-tRNA(Ile) (R03656, EC 6.1.1.5). Catalysed by isoleucyl-tRNA synthetase: CUN60_12075.
  L-Lysine => L-Lysyl-tRNA. ATP + L-Lysine + tRNA(Lys) <=> AMP + Diphosphate + L-Lysyl-tRNA (R03658, EC 6.1.1.6). Catalysed by lysyl-tRNA synthetase, class II: lysS (CUN60_07810).
  L-Methionine => L-Methionyl-tRNA. ATP + L-Methionine + tRNA(Met) <=> AMP + Diphosphate + L-Methionyl-tRNA (R03659, EC 6.1.1.10). Catalysed by methionyl-tRNA synthetase: CUN60_04905.
  L-Methionyl-tRNA + 10-Formyltetrahydrofolate <=> Tetrahydrofolate + N-Formylmethionyl-tRNA (R03940, EC 2.1.2.9). Catalysed by methionyl-tRNA formyltransferase: CUN60_09280.
  L-Phenylalanine => L-Phenylalanyl-tRNA(Phe). ATP + L-Phenylalanine + tRNA(Phe) <=> AMP + Diphosphate + L-Phenylalanyl-tRNA(Phe) (R03660, EC 6.1.1.20). Catalysed by phenylalanyl-tRNA synthetase alpha chain: CUN60_04715; phenylalanyl-tRNA synthetase beta chain: CUN60_04720.
  L-Proline => L-Prolyl-tRNA(Pro). ATP + L-Proline + tRNA(Pro) <=> AMP + Diphosphate + L-Prolyl-tRNA(Pro) (R03661, EC 6.1.1.15). Catalysed by prolyl-tRNA synthetase: CUN60_05070.
  L-Serine => L-Seryl-tRNA(Ser). ATP + L-Serine + tRNA(Ser) <=> AMP + Diphosphate + L-Seryl-tRNA(Ser) (R03662, EC 6.1.1.11). Catalysed by seryl-tRNA synthetase: CUN60_06455.
  L-Threonine => L-Threonyl-tRNA(Thr). ATP + L-Threonine + tRNA(Thr) <=> AMP + Diphosphate + L-Threonyl-tRNA(Thr) (R03663, EC 6.1.1.3). Catalysed by threonyl-tRNA synthetase: CUN60_04480.
  L-Tryptophan => L-Tryptophanyl-tRNA(Trp). ATP + L-Tryptophan + tRNA(Trp) <=> AMP + Diphosphate + L-Tryptophanyl-tRNA(Trp) (R03664, EC 6.1.1.2). Catalysed by tryptophanyl-tRNA synthetase: trpS (CUN60_11765), CUN60_08880.
  L-Valine => L-Valyl-tRNA(Val). ATP + L-Valine + tRNA(Val) <=> AMP + Diphosphate + L-Valyl-tRNA(Val) (R03665, EC 6.1.1.9). Catalysed by valyl-tRNA synthetase: CUN60_09095.
  L-Aspartate => L-Aspartyl-tRNA(Asp). tRNA(Asp) + L-Aspartate + ATP <=> L-Aspartyl-tRNA(Asp) + Diphosphate + AMP (R05577, EC 6.1.1.12). Catalysed by aspartyl-tRNA synthetase: CUN60_06430.
  L-Glutamate => L-Glutamyl-tRNA(Glu). tRNA(Glu) + L-Glutamate + ATP <=> L-Glutamyl-tRNA(Glu) + Diphosphate + AMP (R05578, EC 6.1.1.17). Catalysed by glutamyl-tRNA synthetase: CUN60_12515.
  L-Serine => L-Seryl-tRNA(Sec). ATP + L-Serine + tRNA(Sec) <=> AMP + Diphosphate + L-Seryl-tRNA(Sec) (R08218, EC 6.1.1.11). Catalysed by seryl-tRNA synthetase: CUN60_06455.

[Other genes on the map]
  CUN60_02640: tRNA-Ala [K14218]
  CUN60_08345: tRNA-Ala [K14218]
  CUN60_03715: tRNA-Ala [K14218]
  CUN60_07780: tRNA-Ala [K14218]
  CUN60_12725: tRNA-Ala [K14218]
  CUN60_12330: tRNA-Arg [K14219]
  CUN60_06420: tRNA-Arg [K14219]
  CUN60_04380: tRNA-Arg [K14219]
  CUN60_03695: tRNA-Arg [K14219]
  CUN60_03565: tRNA-Asn [K14220]
  CUN60_10765: tRNA-Asp [K14221]
  CUN60_10775: tRNA-Asp [K14221]
  CUN60_05440: tRNA-Cys [K14222]
  CUN60_11910: tRNA-Gln [K14223]
  CUN60_03675: tRNA-Glu [K14224]
  CUN60_03690: tRNA-Glu [K14224]
  CUN60_05430: tRNA-Gly [K14225]
  CUN60_02010: tRNA-Gly [K14225]
  CUN60_05435: tRNA-Gly [K14225]
  CUN60_12335: tRNA-His [K14226]
  CUN60_02645: tRNA-Ile [K14227]
  CUN60_03720: tRNA-Ile [K14227]
  CUN60_07775: tRNA-Ile [K14227]
  CUN60_12720: tRNA-Ile [K14227]
  CUN60_05445: tRNA-Leu [K14228]
  CUN60_05540: tRNA-Leu [K14228]
  CUN60_03380: tRNA-Leu [K14228]
  CUN60_11480: tRNA-Leu [K14228]
  CUN60_03670: tRNA-Lys [K14229]
  CUN60_03685: tRNA-Lys [K14229]
  CUN60_00260: tRNA-Met [K14230]
  CUN60_07985: tRNA-Met [K14230]
  CUN60_12510: tRNA-Met [K14230]
  CUN60_12500: tRNA-Phe [K14231]
  CUN60_09445: tRNA-Pro [K14232]
  CUN60_12325: tRNA-Pro [K14232]
  CUN60_02170: tRNA-Ser [K14233]
  CUN60_03700: tRNA-Ser [K14233]
  CUN60_12505: tRNA-Thr [K14234]
  CUN60_02015: tRNA-Thr [K14234]
  CUN60_02025: tRNA-Trp [K14235]
  CUN60_02005: tRNA-Tyr [K14236]
  CUN60_10770: tRNA-Val [K14237]
  CUN60_10780: tRNA-Val [K14237]
